Predicted complex DLK2-VSTM1-ZDHHC18
Organism: Homo sapiens
Complex Portal accession: CPX-24875

Components:
VSTM1 (V-set and transmembrane domain-containing protein 1, UniProt Q6UX27)
DLK2 (Protein delta homolog 2, UniProt Q6UY11)
ZDHHC18 (Palmitoyltransferase ZDHHC18, UniProt Q9NUE0)

hu.MAP: huMAP3_05670.1
Evidence: machine learning method evidence used in automatic assertion (ECO:0008004)